Glycine biosynthesis in Kaistella haifensis DSM 19056

Class: Amino-acid biosynthesis. Proteins placed by automatic annotation (unreviewed entries).

Sub-pathway: glycine from L-serine
Step 1 of 1: glycine hydroxymethyltransferase (EC 2.1.2.1). Genes: glyA (AP75_00425, A0A246BDJ4)
  (6R)-5,10-methylene-5,6,7,8-tetrahydrofolate + glycine + H2O = (6S)-5,6,7,8-tetrahydrofolate + L-serine [RHEA:15481]
